Siroheme biosynthesis in Flavobacterium fryxellicola

Class: Porphyrin-containing compound metabolism. Proteins placed by automatic annotation (unreviewed entries).

Sub-pathway: sirohydrochlorin from precorrin-2
Step 1 of 1: precorrin-2 dehydrogenase (EC 1.3.1.76). Genes: FBFR_15590 (A0A167TZG6)
  precorrin-2 + NAD(+) = sirohydrochlorin + NADH + 2 H(+) [RHEA:15613]
